XMP biosynthesis via de novo pathway in Botrytis galanthina

Class: Purine metabolism. Proteins placed by automatic annotation (unreviewed entries).

Sub-pathway: XMP from IMP
Step 1 of 1: IMP dehydrogenase (EC 1.1.1.205). Genes: BGAL_0575g00030 (A0A4V6T6T9)
  IMP + NAD(+) + H2O = XMP + NADH + H(+) [RHEA:11708]
